L-valine biosynthesis in Methanococcus vannielii SB

Class: Amino-acid biosynthesis. Proteins placed by automatic annotation (unreviewed entries).

Sub-pathway: L-valine from pyruvate
Step 1 of 4: acetolactate synthase (EC 2.2.1.6). Genes: Mevan_1542 (A6USG2), Mevan_1543 (A6USG3)
  2 pyruvate + H(+) = (2S)-2-acetolactate + CO2 [RHEA:25249]
Step 4 of 4: branched-chain-amino-acid transaminase (EC 2.6.1.42). Genes: ilvE (Mevan_0408, A6UP94)
  L-isoleucine + 2-oxoglutarate = (S)-3-methyl-2-oxopentanoate + L-glutamate [RHEA:24801]
  L-leucine + 2-oxoglutarate = 4-methyl-2-oxopentanoate + L-glutamate [RHEA:18321]
  L-valine + 2-oxoglutarate = 3-methyl-2-oxobutanoate + L-glutamate [RHEA:24813]
Step 4 of 4: branched-chain-amino-acid transaminase (EC 2.6.1.42). Genes: ilvE (Mevan_1137, A6URB5)
  L-valine + 2-oxoglutarate = 3-methyl-2-oxobutanoate + L-glutamate [RHEA:24813]
  L-leucine + 2-oxoglutarate = 4-methyl-2-oxopentanoate + L-glutamate [RHEA:18321]
  L-isoleucine + 2-oxoglutarate = (S)-3-methyl-2-oxopentanoate + L-glutamate [RHEA:24801]
